Porphyrin metabolism - Ralstonia pickettii DTP0602
KEGG pathway rpj00860
Organism: Ralstonia pickettii DTP0602 (Prokaryotes > Bacteria > Betaproteobacteria > Ralstonia)
Derived from the reference map by orthology, which does not show that the pathway is active here.
Class: Metabolism > Metabolism of cofactors and vitamins

[Heme biosynthesis, plants and bacteria, glutamate => heme (module M00121, complete in this genome)]
Step 1: L-Glutamate => L-Glutamyl-tRNA(Glu). tRNA(Glu) + L-Glutamate + ATP <=> L-Glutamyl-tRNA(Glu) + Diphosphate + AMP (R05578, EC 6.1.1.17). Catalysed by glutamyl-tRNA synthetase: N234_13880.
Step 2: L-Glutamyl-tRNA(Glu) => (S)-4-Amino-5-oxopentanoate. L-Glutamyl-tRNA(Glu) + NADPH + H+ <=> (S)-4-Amino-5-oxopentanoate + tRNA(Glu) + NADP+ (R04109, EC 1.2.1.70). Catalysed by glutamyl-tRNA reductase: N234_18880.
Step 3: (S)-4-Amino-5-oxopentanoate => 5-Aminolevulinate. 5-Aminolevulinate <=> (S)-4-Amino-5-oxopentanoate (R02272, EC 5.4.3.8). Catalysed by glutamate-1-semialdehyde 2,1-aminomutase: N234_03715.
Step 4: 5-Aminolevulinate => Porphobilinogen. 2 5-Aminolevulinate <=> Porphobilinogen + 2 H2O (R00036, EC 4.2.1.24). Catalysed by porphobilinogen synthase: N234_19375.
Step 5: Porphobilinogen => Hydroxymethylbilane. 4 Porphobilinogen + H2O <=> Hydroxymethylbilane + 4 Ammonia (R00084, EC 2.5.1.61). Catalysed by hydroxymethylbilane synthase: N234_16745.
Step 6: Hydroxymethylbilane => Uroporphyrinogen III. Hydroxymethylbilane <=> Uroporphyrinogen III + H2O (R03165, EC 4.2.1.75). Catalysed by uroporphyrinogen III methyltransferase / synthase: N234_16740.
Step 7: Uroporphyrinogen III => Coproporphyrinogen III. Uroporphyrinogen III <=> Coproporphyrinogen III + 4 CO2 (R03197, EC 4.1.1.37). Catalysed by uroporphyrinogen decarboxylase: hemE (N234_20305).
Step 8: Coproporphyrinogen III => Protoporphyrinogen IX. Coproporphyrinogen III + Oxygen <=> Protoporphyrinogen IX + 2 CO2 + 2 H2O (R03220, EC 1.3.3.3). Catalysed by coproporphyrinogen III oxidase: N234_04270. Alternatively: Coproporphyrinogen III + 2 S-Adenosyl-L-methionine <=> Protoporphyrinogen IX + 2 CO2 + 2 L-Methionine + 2 5'-Deoxyadenosine (R06895, EC 1.3.98.3). Catalysed by oxygen-independent coproporphyrinogen III oxidase: N234_20185.
Step 9: Protoporphyrinogen IX => Protoporphyrin. Protoporphyrinogen IX + 3 Acceptor <=> Protoporphyrin + 3 Reduced acceptor (R12605, EC 1.3.99.-). Catalysed by protoporphyrinogen IX oxidase: N234_17835.
Step 10: Protoporphyrin => Heme. Protoporphyrin + Fe2+ <=> Heme + 2 H+ (R00310, EC 4.98.1.1). Catalysed by protoporphyrin/coproporphyrin ferrochelatase: hemH (N234_05350).

[Cobalamin biosynthesis, cobyrinate a,c-diamide => cobalamin (module M00122, complete in this genome)]
Step 1: Cob(II)yrinate a,c diamide => Adenosyl cobyrinate a,c diamide. 2 ATP + 2 Cob(II)yrinate a,c diamide + [Reduced NADPH---hemoprotein reductase] <=> 2 Triphosphate + 2 Adenosyl cobyrinate a,c diamide + [Oxidized NADPH---hemoprotein reductase] (R12184, EC 2.5.1.17). Catalysed by cob(I)alamin adenosyltransferase: N234_17605; cob(I)alamin adenosyltransferase: N234_16940.
Step 2: Adenosyl cobyrinate a,c diamide => Adenosyl cobyrinate hexaamide. Adenosyl cobyrinate a,c diamide + 4 L-Glutamine + 4 ATP + 4 H2O <=> Adenosyl cobyrinate hexaamide + 4 L-Glutamate + 4 Orthophosphate + 4 ADP (R05225, EC 6.3.5.10). Catalysed by adenosylcobyric acid synthase: N234_16900.
Step 3: Adenosyl cobyrinate hexaamide => Adenosyl cobinamide. ATP + Adenosyl cobyrinate hexaamide + (R)-1-Aminopropan-2-ol <=> ADP + Orthophosphate + Adenosyl cobinamide (R07302, EC 6.3.1.10). Catalysed by cobalamin biosynthesis protein CobC: N234_16915; adenosylcobinamide-phosphate synthase: N234_16910, N234_15335.
Step 4: Adenosyl cobinamide => Adenosyl cobinamide phosphate. Adenosyl cobinamide + ATP <=> Adenosyl cobinamide phosphate + ADP (R05221, EC 2.7.1.156). Catalysed by adenosylcobinamide kinase / adenosylcobinamide-phosphate guanylyltransferase: N234_16905. Alternatively: Adenosyl cobinamide + GTP <=> Adenosyl cobinamide phosphate + GDP (R06558, EC 2.7.1.156). Catalysed by adenosylcobinamide kinase / adenosylcobinamide-phosphate guanylyltransferase: N234_16905.
- Alternative to steps 3-4: Adenosyl cobyrinate hexaamide => Adenosyl cobinamide phosphate. Adenosyl cobyrinate hexaamide + D-1-Aminopropan-2-ol O-phosphate + ATP <=> Adenosyl cobinamide phosphate + ADP + Orthophosphate (R06529, EC 6.3.1.10). Catalysed by cobalamin biosynthesis protein CobC: N234_16915; adenosylcobinamide-phosphate synthase: N234_16910, N234_15335.
Step 5: Adenosyl cobinamide phosphate => Adenosine-GDP-cobinamide. Adenosyl cobinamide phosphate + GTP <=> Adenosine-GDP-cobinamide + Diphosphate (R05222, EC 2.7.7.62). Catalysed by adenosylcobinamide kinase / adenosylcobinamide-phosphate guanylyltransferase: N234_16905.
Step 6: New starting compound: Dimethylbenzimidazole => N1-(5-Phospho-alpha-D-ribosyl)-5,6-dimethylbenzimidazole. Nicotinate D-ribonucleotide + Dimethylbenzimidazole <=> Nicotinate + N1-(5-Phospho-alpha-D-ribosyl)-5,6-dimethylbenzimidazole + H+ (R04148, EC 2.4.2.21). Catalysed by nicotinate-nucleotide--dimethylbenzimidazole phosphoribosyltransferase: N234_16935.
Step 7: N1-(5-Phospho-alpha-D-ribosyl)-5,6-dimethylbenzimidazole => alpha-Ribazole. N1-(5-Phospho-alpha-D-ribosyl)-5,6-dimethylbenzimidazole + H2O <=> alpha-Ribazole + Orthophosphate (R04594, EC 3.1.3.73). Catalysed by alpha-ribazole phosphatase: N234_16925.
Step 8: Adenosine-GDP-cobinamide + alpha-Ribazole => Cobamide coenzyme. Cobamide coenzyme + GMP <=> Adenosine-GDP-cobinamide + alpha-Ribazole (R05223, EC 2.7.8.26). Catalysed by adenosylcobinamide-GDP ribazoletransferase: N234_16930.

[Further reactions]
- Uroporphyrinogen III => Precorrin 2. 2 S-Adenosyl-L-methionine + Uroporphyrinogen III <=> 2 S-Adenosyl-L-homocysteine + Precorrin 2 (R03194, EC 2.1.1.107). Catalysed by uroporphyrin-III C-methyltransferase: N234_17065, N234_32875; uroporphyrinogen III methyltransferase / synthase: N234_16740.
- Sirohydrochlorin => Cobalt-sirohydrochlorin. Sirohydrochlorin + Cobalt ion <=> Cobalt-sirohydrochlorin + 2 H+ (R05807, EC 4.99.1.3). Catalysed by sirohydrochlorin cobaltochelatase: N234_17060.
- Hydrogenobyrinate a,c diamide => Cob(II)yrinate a,c diamide. Hydrogenobyrinate a,c diamide + Cobalt ion + ATP + H2O <=> Cob(II)yrinate a,c diamide + Orthophosphate + ADP + H+ (R05227, EC 6.6.1.2). Catalysed by cobaltochelatase CobS: N234_31110; cobaltochelatase CobT: N234_31105.
- Coproporphyrin III => Fe-coproporphyrin III. Fe-coproporphyrin III + 2 H+ <=> Coproporphyrin III + Fe2+ (R11329, EC 4.99.1.9). Catalysed by protoporphyrin/coproporphyrin ferrochelatase: hemH.
- Siroheme => 12,18-Didecarboxysiroheme. Siroheme <=> 12,18-Didecarboxysiroheme + 2 CO2 (R12000, EC 4.1.1.111). Catalysed by siroheme decarboxylase: N234_32855, N234_32860, N234_32850.
- Cob(I)yrinate a,c diamide => Adenosyl cobyrinate a,c diamide. Cob(I)yrinate a,c diamide + ATP <=> Adenosyl cobyrinate a,c diamide + Triphosphate (R05220, EC 2.5.1.17). Catalysed by cob(I)alamin adenosyltransferase: N234_17605; cob(I)alamin adenosyltransferase: N234_16940.
- Uroporphyrinogen I => Coproporphyrinogen I. Uroporphyrinogen I <=> Coproporphyrinogen I + 4 CO2 (R04972, EC 4.1.1.37). Catalysed by uroporphyrinogen decarboxylase: hemE.
- Fe2+ => Fe3+. Oxygen + 4 Fe2+ + 4 H+ <=> 4 Fe3+ + 2 H2O (R00078, EC 1.16.3.1). Catalysed by bacterioferritin: N234_13085, N234_01165, N234_01510, N234_23675.
- Heme => Heme O. Heme + H2O + trans,trans-Farnesyl diphosphate <=> Heme O + Diphosphate (R07411, EC 2.5.1.141). Catalysed by heme o synthase: N234_01635.
- Heme O => Heme A. Heme O + H2O + 2 Acceptor <=> Heme A + 2 Reduced acceptor (R07412, EC 1.17.99.9). Catalysed by heme a synthase: N234_01630.
- Dihydro-heme d1 => Heme d1. Dihydro-heme d1 + Acceptor <=> Heme d1 + Reduced acceptor (R12698). Catalysed by dihydro-heme d1 dehydrogenase: N234_32870.
- Cob(I)alamin => Cobamide coenzyme. ATP + Cob(I)alamin <=> Triphosphate + Cobamide coenzyme (R01492, EC 2.5.1.17). Catalysed by cob(I)alamin adenosyltransferase: N234_17605; cob(I)alamin adenosyltransferase: N234_16940.
- Cobinamide => Adenosyl cobinamide. ATP + Cobinamide <=> Triphosphate + Adenosyl cobinamide (R07268, EC 2.5.1.17). Catalysed by cob(I)alamin adenosyltransferase: N234_17605; cob(I)alamin adenosyltransferase: N234_16940.

[Modules complete in this genome]
- Heme biosynthesis, plants and bacteria, glutamate => heme (M00121)
- Cobalamin biosynthesis, cobyrinate a,c-diamide => cobalamin (M00122)
